L-methionine biosynthesis via salvage pathway in Trichophyton interdigitale MR816

Class: Amino-acid biosynthesis. Proteins placed by automatic annotation (unreviewed entries).

Sub-pathway: S-methyl-5-thio-alpha-D-ribose 1-phosphate from S-methyl-5'-thioadenosine (phosphorylase route)
Step 1 of 1: S-methyl-5'-thioadenosine phosphorylase (EC 2.4.2.28). Genes: H109_05241 (A0A059J5T4)
  S-methyl-5'-thioadenosine + phosphate = 5-(methylsulfanyl)-alpha-D-ribose 1-phosphate + adenine [RHEA:11852]

Sub-pathway: L-methionine from S-methyl-5-thio-alpha-D-ribose 1-phosphate
Step 1 of 6: S-methyl-5-thioribose-1-phosphate isomerase (EC 5.3.1.23). Genes: MRI1 (H109_04509, A0A059J736)
  5-(methylsulfanyl)-alpha-D-ribose 1-phosphate = 5-(methylsulfanyl)-D-ribulose 1-phosphate [RHEA:19989]
Step 2 of 6: methylthioribulose 1-phosphate dehydratase (EC 4.2.1.109). Genes: MDE1 (H109_00737, A0A059JI50)
  5-(methylsulfanyl)-D-ribulose 1-phosphate = 5-methylsulfanyl-2,3-dioxopentyl phosphate + H2O [RHEA:15549]
Step 5 of 6: acireductone dioxygenase (Ni(2+)-requiring) (EC 1.13.11.53); acireductone dioxygenase (Fe(2+)-requiring) (EC 1.13.11.54). Genes: ADI1 (H109_01283, A0A059JGE7)
  1,2-dihydroxy-5-(methylsulfanyl)pent-1-en-3-one + O2 = 3-(methylsulfanyl)propanoate + CO + formate + 2 H(+) [RHEA:14161]
  1,2-dihydroxy-5-(methylsulfanyl)pent-1-en-3-one + O2 = 4-methylsulfanyl-2-oxobutanoate + formate + 2 H(+) [RHEA:24504]
